One subsystem of EMBL GEMs Clostridium saccharobutylicum DSM 13864, a genome-scale metabolic model of Clostridium saccharobutylicum DSM 13864: 23 reactions and 24 genes.
The model file names no subsystems; reactions are grouped by the subsystem or pathway that their identifiers have in BiGG, VMH, KEGG or MetaCyc, so a group may be only a fragment of its pathway.

1. Adenylosuccinate synthase, EC 6.3.4.4
   L-Aspartate + GTP + IMP → N6-(1,2-Dicarboxyethyl)-AMP + GDP + 2 H+ + Phosphate  (cytosol)
   Genes: CLSA_RS21735 [WP_022750785_1]

2. Adenylsuccinate lyase, EC 4.3.2.2
   N6-(1,2-Dicarboxyethyl)-AMP ⇌ AMP + Fumarate  (cytosol)
   Genes: purB [WP_022744739_1]

3. Adenylosuccinate lyase, EC 4.3.2.2
   (S)-2-[5-Amino-1-(5-phospho-D-ribosyl)imidazole-4-carboxamido]succinate ⇌ 5-Amino-1-(5-Phospho-D-ribosyl)imidazole-4-carboxamide + Fumarate  (cytosol)
   Genes: purB [WP_022744739_1]

4. Phosphoribosylaminoimidazolecarboxamide formyltransferase, EC 2.1.2.3
   10-Formyltetrahydrofolate + 5-Amino-1-(5-Phospho-D-ribosyl)imidazole-4-carboxamide ⇌ 5-Formamido-1-(5-phospho-D-ribosyl)imidazole-4-carboxamide + 5,6,7,8-Tetrahydrofolate  (cytosol)
   Genes: purH [WP_022744587_1] or WP_041716320.1

5. IMP cyclohydrolase, EC 3.5.4.10
   H2O + IMP ⇌ 5-Formamido-1-(5-phospho-D-ribosyl)imidazole-4-carboxamide  (cytosol)
   Genes: purH [WP_022744587_1] or WP_041716320.1

6. Phosphoribosylglycinamide formyltransferase, EC 2.1.2.2
   10-Formyltetrahydrofolate + N1-(5-Phospho-D-ribosyl)glycinamide ⇌ N2-Formyl-N1-(5-phospho-D-ribosyl)glycinamide + H+ + 5,6,7,8-Tetrahydrofolate  (cytosol)
   Genes: purN [WP_022744586_1]

7. Phosphoribosylformylglycinamidine synthase, EC 6.3.5.3
   ATP + N2-Formyl-N1-(5-phospho-D-ribosyl)glycinamide + L-Glutamine + H2O → ADP + 2-(Formamido)-N1-(5-phospho-D-ribosyl)acetamidine + L-Glutamate + H+ + Phosphate  (cytosol)
   Genes: CLSA_RS06325 [WP_022744581_1]

8. Phosphoribosylaminoimidazole synthase, EC 6.3.3.1
   ATP + 2-(Formamido)-N1-(5-phospho-D-ribosyl)acetamidine → ADP + 5-amino-1-(5-phospho-D-ribosyl)imidazole + 2 H+ + Phosphate  (cytosol)
   Genes: purM [WP_022744585_1]

9. Phosphoribosylaminoimidazole carboxylase, EC 6.3.4.18
   5-amino-1-(5-phospho-D-ribosyl)imidazole + ATP + Bicarbonate → 5-phosphoribosyl-5-carboxyaminoimidazole + ADP + H+ + Phosphate  (cytosol)
   Genes: larB [WP_022745408_1]

10. Phosphoribosylaminoimidazole carboxylase (mutase rxn), EC 5.4.99.18
   5-amino-1-(5-phospho-D-ribosyl)imidazole-4-carboxylate ⇌ 5-phosphoribosyl-5-carboxyaminoimidazole  (cytosol)
   Genes: larB [WP_022745408_1]

11. Aspartate carbamoyltransferase, EC 2.1.3.2
   L-Aspartate + Carbamoyl phosphate → N-Carbamoyl-L-aspartate + H+ + Phosphate  (cytosol)
   Genes: pyrB [WP_022744530_1] and CLSA_RS06075 [WP_022744531_1]

12. Dihydroorotase, EC 3.5.2.3
   (S)-Dihydroorotate + H2O ⇌ N-Carbamoyl-L-aspartate + H+  (cytosol)
   Genes: CLSA_RS06080 [WP_022744532_1]

13. CTP synthase (glutamine), EC 6.3.4.2
   ATP + L-Glutamine + H2O + UTP → ADP + CTP + L-Glutamate + 2 H+ + Phosphate  (cytosol)
   Genes: CLSA_RS02410 [WP_022743806_1]

14. Dihydroorotic acid (menaquinone-8)
   (S)-Dihydroorotate + Menaquinone 8 → Menaquinol 8 + Orotate  (cytosol)
   Genes: CLSA_RS06090 [WP_022744534_1] and CLSA_RS06095 [WP_022744535_1]

15. Orotate phosphoribosyltransferase, EC 2.4.2.10
   Orotidine 5'-phosphate + Diphosphate ⇌ Orotate + 5-Phospho-alpha-D-ribose 1-diphosphate  (cytosol)
   Genes: pyrE [WP_041716129_1]

16. Glutamine phosphoribosyldiphosphate amidotransferase, EC 2.4.2.14
   L-Glutamine + H2O + 5-Phospho-alpha-D-ribose 1-diphosphate → L-Glutamate + Diphosphate + 5-Phospho-beta-D-ribosylamine  (cytosol)
   Genes: purF [WP_022744584_1]

17. Phosphoribosylglycinamide synthase, EC 6.3.4.13
   ATP + Glycine + 5-Phospho-beta-D-ribosylamine ⇌ ADP + N1-(5-Phospho-D-ribosyl)glycinamide + H+ + Phosphate  (cytosol)
   Genes: purD [WP_022744588_1]

18. IMP dehydrogenase, EC 1.1.1.205
   H2O + IMP + Nicotinamide adenine dinucleotide → H+ + Nicotinamide adenine dinucleotide - reduced + Xanthosine 5'-phosphate  (cytosol)
   Genes: guaB [WP_022743707_1] or CLSA_RS07745 [WP_022744957_1]

19. GMP synthase, EC 6.3.5.2
   ATP + Ammonium + Xanthosine 5'-phosphate → AMP + GMP + 2 H+ + Diphosphate  (cytosol)
   Genes: larE [WP_022745407_1]

20. Guanylate kinase  GMPdATP, EC 2.7.4.8
   DATP + GMP ⇌ DADP + GDP  (cytosol)
   Genes: gmk [WP_022744647_1]

21. GMP synthase, EC 6.3.5.2
   ATP + L-Glutamine + H2O + Xanthosine 5'-phosphate → AMP + L-Glutamate + GMP + 2 H+ + Diphosphate  (cytosol)
   Genes: guaA [WP_022743708_1] or larE [WP_022745407_1]

22. Orotidine-5'-phosphate decarboxylase, EC 4.1.1.23
   H+ + Orotidine 5'-phosphate → CO2 + UMP  (cytosol)
   Genes: pyrF [WP_022744533_1]

23. Phosphoribosylaminoimidazolesuccinocarboxamide synthase, EC 6.3.2.6
   5-amino-1-(5-phospho-D-ribosyl)imidazole-4-carboxylate + L-Aspartate + ATP → (S)-2-[5-Amino-1-(5-phospho-D-ribosyl)imidazole-4-carboxamido]succinate + ADP + H+ + Phosphate  (cytosol)
   Genes: purC [WP_022744583_1]

Genes: purB, CLSA_RS21735, purH, WP_041716320.1, larB, pyrB, CLSA_RS06075, CLSA_RS02410, CLSA_RS06090, CLSA_RS06095, CLSA_RS06080, purN, gmk, purF, larE, guaA, guaB, CLSA_RS07745, pyrF, pyrE, purD, purM, purC, CLSA_RS06325

Subsystem: Purine and Pyrimidine Biosynthesis